L-histidine degradation into L-glutamate in Vibrio ruber DSM 16370

Class: Amino-acid degradation. Proteins placed by automatic annotation (unreviewed entries).

Sub-pathway: N-formimidoyl-L-glutamate from L-histidine
Step 1 of 3: histidine ammonia-lyase (EC 4.3.1.3). Genes: hutH (VR7878_02085, A0A1R4LKE1)
  L-histidine = trans-urocanate + NH4(+) [RHEA:21232]
Step 2 of 3: urocanate hydratase (EC 4.2.1.49). Genes: hutU (VR7878_02082, A0A1R4LKQ2)
  4-imidazolone-5-propanoate = trans-urocanate + H2O [RHEA:13101]
Step 3 of 3: imidazolonepropionase (EC 3.5.2.7). Genes: hutI (VR7878_02084, A0A1R4LKB2)
  4-imidazolone-5-propanoate + H2O = N-formimidoyl-L-glutamate [RHEA:23660]
